MapMan bin: Vesicle trafficking > post-Golgi trafficking > vesicle tethering > RAB-GTPase activities > G-class RAB GTPase
Species: Ceratophyllum demersum
Database: MapMan bin assignment (PLAZA 5.0)
Identifier: 22.3.4.1.7
Parent bin: Vesicle trafficking > post-Golgi trafficking > vesicle tethering > RAB-GTPase activities

Genes assigned to this bin (5):
CDE02G0149 CDE04G3792 CDE05G1278 CDE05G1627 CDE06G0373
